Organism: Pseudomonas palleroniana. Proteins placed by automatic annotation (unreviewed entries).

Sub-pathway: L-threonine from L-aspartate
Step 1 of 5: aspartate kinase (EC 2.7.2.4). Genes: C9383_08395 (A0A1H5MKD8)
  L-aspartate + ATP = 4-phospho-L-aspartate + ADP [RHEA:23776]
Step 2 of 5: aspartate-semialdehyde dehydrogenase (EC 1.2.1.11). Genes: asd (C9383_03515, A0A1H5N8W9)
  L-aspartate 4-semialdehyde + phosphate + NADP(+) = 4-phospho-L-aspartate + NADPH + H(+) [RHEA:24284]
Step 3 of 5: homoserine dehydrogenase (EC 1.1.1.3). Genes: C9383_21110 (A0A1H5M8C4)
  L-homoserine + NAD(+) = L-aspartate 4-semialdehyde + NADH + H(+) [RHEA:15757]
Step 4 of 5: homoserine kinase (EC 2.7.1.39). Genes: thrB (C9383_09910, A0A1H5KFW8)
  L-homoserine + ATP = O-phospho-L-homoserine + ADP + H(+) [RHEA:13985]
Step 5 of 5: threonine synthase (EC 4.2.3.1). Genes: C9383_21105 (A0A1H5M8E6)
  O-phospho-L-homoserine + H2O = L-threonine + phosphate [RHEA:10840]

Not placed at a step:
Other members. Genes: C9383_11750 (A0A1H5NZY2)

Pathway: L-threonine biosynthesis (amino-acid biosynthesis) in Pseudomonas palleroniana.
